GDP-L-fucose biosynthesis via de novo pathway in Spirosoma agri

Class: Nucleotide-sugar biosynthesis. Proteins placed by automatic annotation (unreviewed entries).

Sub-pathway: GDP-L-fucose from GDP-alpha-D-mannose
Step 2 of 2: GDP-L-fucose synthase (EC 1.1.1.271). Genes: fcl (GK091_17430, A0A6M0IP21)
  GDP-beta-L-fucose + NADP(+) = GDP-4-dehydro-alpha-D-rhamnose + NADPH + H(+) [RHEA:18885]
